A KEGG organism pathway
Organism: Corynebacterium rouxii (Prokaryotes > Bacteria > Actinomycetota > Corynebacterium)
Genes are placed on KEGG's reference pathway by orthology. The organism may not use every step.
Only part of this genome's gene assignments is listed here.

Interactions and regulation (reference wiring, genes placed by orthology):
* Key: -> activation, -| inhibition, => induced expression, =| repressed expression, --- binding, -+- dissociation, ..> indirect effect, -/- lost interaction, ... state change.
* FRC0190_01034 [iscS] -> FRC0190_00658 [TST]/FRC0190_02131 [TST]
* FRC0190_01034 [iscS] -> FRC0190_00047 [moeZR]

Genes:
* FRC0190_01036: tRNA 2-thiouridine(34) synthase MnmA [K00566; EC 2.8.1.13]
* FRC0190_00658: sulfurtransferase [K01011; EC 2.8.1.1, 2.8.1.2]
* FRC0190_02131: sulfurtransferase [K01011; EC 2.8.1.1, 2.8.1.2]
* FRC0190_01034: cysteine desulfurase [K04487; EC 2.8.1.7]
* FRC0190_00047: thiamine biosynthesis protein ThiF [K21147; EC 2.7.7.80, 2.7.7.-, 2.8.1.11, 2.8.1.-]

The pathway described above: Sulfur relay system - Corynebacterium rouxii
KEGG pathway crf04122
Class: Genetic Information Processing > Folding, sorting and degradation

Ubiquitin and ubiquitin-like proteins (Ubls) are signalling messengers that control many cellular functions, such as cell proliferation, apoptosis, and DNA repair. It is suggested that Ub-protein modification evolved from prokaryotic sulfurtransfer systems. Molybdenum cofactor (Moco) and thiamin are sulfur-containing cofactors whose biosynthesis includes a key sulfur transfer step that uses unique sulfur carrier proteins, MoaD and ThiS. Ubiquitin, MoaD, and ThiS are all structurally related proteins whose C-termini are activated through adenylation by homologous E1-like enzymes. s2T biosynthesis may share similar chemistry with Moco and thiamin synthesis. In Saccharomyces cerevisiae, Urm1 and Uba4 function as part of a ubl protein conjugation system, though they have sequence homology to bacterial sulfur-transfer enzymes and the ability to function in sulfur transfer.
